Pseudomonas sp. MTM4
====================

Carbohydrate-active enzymes of this genome, by CAZy family (locus or protein name [GenBank protein]).
Taxonomy ID: 2705472
Lineage: cellular organisms; Bacteria; Pseudomonadati; Pseudomonadota; Gammaproteobacteria; Pseudomonadales; Pseudomonadaceae; Pseudomonas; unclassified Pseudomonas
Glycoside Hydrolases (GH) in 40 proteins; GlycosylTransferases (GT) in 38 proteins; Polysaccharide Lyases (PL) in 1 proteins; Carbohydrate Esterases (CE) in 3 proteins; Carbohydrate-Binding Modules (CBM) in 11 proteins

GH1 (2): GYM54_02850 (fragment) [QXY90608.1]; GYM54_14335 [QXY92682.1]
GH3 (2): GYM54_21465 (BglX) [QXY93995.1]; GYM54_00055 (NagZ) [QXY90104.1]
GH5 (5): GYM54_03670 [QXY90745.1]; GYM54_07570 [QXY91460.1]; GYM54_19230 [QXY93584.1]; GYM54_07595 [QXY91464.1]; GYM54_05395 [QXY91068.1]
GH8 (1): GYM54_15680 [QXY92929.1]
GH13 (8): GYM54_03395 [QXY90703.1]; GYM54_03390 (TreS) [QXY90702.1]; GYM54_03315 [QXY90688.1]; GYM54_11485 [QXY92160.1]; GYM54_05940 [QXY91160.1]; GYM54_11480 [QXY92159.1]; GYM54_05975 [QXY91167.1]; GYM54_14145 (TreS) [QXY92647.1]
GH13+CBM20 (1): GYM54_05990 [QXY94097.1]
GH19 (1): GYM54_10130 [QXY91915.1]
GH23 (5): GYM54_06745 [QXY94104.1]; GYM54_04015 [QXY90809.1]; GYM54_05360 [QXY91061.1]; GYM54_15035 [QXY92810.1]; GYM54_19570 (MltF) [QXY93646.1]
GH23+CBM50+CBM50+CBM50 (1): GYM54_02145 [QXY94049.1]
GH37 (1): GYM54_16190 (TreF) [QXY93027.1]
GH39 (1): GYM54_05860 [QXY91147.1]
GH65 (1): GYM54_12110 [QXY92271.1]
GH73 (1): GYM54_00505 (FlgJ) [QXY90179.1]
GH77 (1): GYM54_03310 (MalQ) [QXY90687.1]
GH103 (2): GYM54_16765 [QXY93133.1]; GYM54_16735 (MltB) [QXY94214.1]
GH186 (1): GYM54_21470 [QXY94256.1]
GHnc (2): GYM54_07440 (MltG) [QXY91438.1]; GYM54_16740 [QXY93128.1]
GT1 (1): GYM54_16320 [QXY93050.1]
GT2 (9): GYM54_07605 [QXY91466.1]; GYM54_13070 [QXY92449.1]; GYM54_05830 [QXY94094.1]; GYM54_05405 [QXY91070.1]; GYM54_11050 [QXY94156.1]; GYM54_04535 (RfbD) [QXY90909.1]; GYM54_05885 [QXY91151.1]; GYM54_15665 (BcsA) [QXY92926.1]; GYM54_21475 (MdoH) [QXY93996.1]
GT4 (11): GYM54_06915 [QXY91342.1]; GYM54_07625 [QXY91470.1]; GYM54_07525 [QXY91454.1]; GYM54_06910 [QXY91341.1]; GYM54_16500 [QXY93086.1]; GYM54_05850 [QXY91146.1]; GYM54_14325 [QXY92680.1]; GYM54_16480 [QXY93082.1]; GYM54_05870 [QXY91149.1]; GYM54_16455 [QXY93077.1]; GYM54_05865 [QXY91148.1]
GT5 (1): GYM54_03300 (GlgA) [QXY90685.1]
GT9 (2): GYM54_16445 (WaaF) [QXY93075.1]; GYM54_16450 (WaaC) [QXY93076.1]
GT19 (1): GYM54_21200 (LpxB) [QXY93949.1]
GT20 (1): GYM54_18525 (OtsA) [QXY93452.1]
GT26 (2): GYM54_05410 [QXY91071.1]; GYM54_07590 [QXY94113.1]
GT28 (1): GYM54_18260 (MurG) [QXY93406.1]
GT30 (1): GYM54_16535 [QXY93090.1]
GT35 (1): GYM54_15250 [QXY92850.1]
GT51 (3): GYM54_11175 [QXY92099.1]; GYM54_18425 (MrcB) [QXY93438.1]; GYM54_15730 (MtgA) [QXY94204.1]
GT104 (1): GYM54_06990 (EarP) [QXY91356.1]
GT119 (2): GYM54_16730 (RodA) [QXY93127.1]; GYM54_18255 (FtsW) [QXY93405.1]
GT121 (1): GYM54_16510 (MsbA) [QXY94210.1]
PL1 (1): GYM54_03585 [QXY94071.1]
CE4 (2): GYM54_09055 [QXY91731.1]; GYM54_18950 (PuuE) [QXY93530.1]
CE11 (1): GYM54_18290 [QXY93412.1]
CBM41+CBM48+GH13 (1): GYM54_19285 (PulA) [QXY93592.1]
CBM48+GH13 (2): GYM54_03325 (GlgX) [QXY90690.1]; GYM54_03305 (TreZ) [QXY90686.1]
CBM50 (3): GYM54_17240 [QXY93219.1]; GYM54_21310 [QXY94253.1]; GYM54_14100 [QXY92638.1]
CBMnc (1): GYM54_14715 [QXY92749.1]
CBMnc+GH13 (1): GYM54_03385 (GlgB) [QXY90701.1]